Protoporphyrin-IX biosynthesis in Micromonospora coriariae

Class: Porphyrin-containing compound metabolism. Proteins placed by automatic annotation (unreviewed entries).

Sub-pathway: 5-aminolevulinate from L-glutamyl-tRNA(Glu)
Step 1 of 2: glutamyl-tRNA reductase (EC 1.2.1.70). Genes: hemA (GA0070607_3131, A0A1C4W4S5)
  (S)-4-amino-5-oxopentanoate + tRNA(Glu) + NADP(+) = L-glutamyl-tRNA(Glu) + NADPH + H(+) [RHEA:12344]
Step 2 of 2: glutamate-1-semialdehyde 2,1-aminomutase (EC 5.4.3.8). Genes: hemL (GA0070607_2262, A0A1C4VKD8)
  (S)-4-amino-5-oxopentanoate = 5-aminolevulinate [RHEA:14265]

Sub-pathway: coproporphyrinogen-III from 5-aminolevulinate
Step 1 of 4: porphobilinogen synthase (EC 4.2.1.24). Genes: GA0070607_3134 (A0A1C4W532)
  2 5-aminolevulinate = porphobilinogen + 2 H2O + H(+) [RHEA:24064]
Step 4 of 4: uroporphyrinogen decarboxylase (EC 4.1.1.37). Genes: hemE (GA0070607_0973, A0A1C4UQ75)
  uroporphyrinogen III + 4 H(+) = coproporphyrinogen III + 4 CO2 [RHEA:19865]
